RNA polymerase - Franconibacter pulveris
KEGG pathway fpul03020
Organism: Franconibacter pulveris (Prokaryotes > Bacteria > Enterobacteria > Franconibacter)
Genes are placed on KEGG's reference pathway by orthology. The organism may not use every step.
Class: Genetic Information Processing > Transcription

## Genes
- rpoB (ACBV55_01150): (GenBank) DNA-directed RNA polymerase subunit beta [K03043; EC 2.7.7.6]
- rpoC (ACBV55_01155): (GenBank) DNA-directed RNA polymerase subunit beta' [K03046; EC 2.7.7.6]
- rpoA (ACBV55_20725): (GenBank) DNA-directed RNA polymerase subunit alpha [K03040; EC 2.7.7.6]
- rpoZ (ACBV55_22280): (GenBank) DNA-directed RNA polymerase subunit omega [K03060; EC 2.7.7.6]
